Carbohydrate-active enzymes of one genome, by CAZy family (locus or protein name [GenBank protein]).
Glycoside Hydrolases (GH) in 49 proteins; GlycosylTransferases (GT) in 43 proteins; Carbohydrate Esterases (CE) in 3 proteins; Carbohydrate-Binding Modules (CBM) in 12 proteins

GH1
  AU42_14670 [AHT85639.1]
  AU42_18510 [AHT86371.1]
GH3
  AU42_09510 [AHT84656.1]
  AU42_10900 [AHT84919.1]
GH4
  AU42_21000 [AHT86825.1]
  AU42_08925 [AHT84550.1]
GH8
  AU42_17695 [AHT86216.1]
GH13
  AU42_21665 [AHT86952.1]
  AU42_05380 [AHT83879.1]
  AU42_17955 (MalS) [AHT86265.1]
  AU42_07710 [AHT84316.1]
GH18+CBM5
  AU42_00075 [AHT82873.1]
GH19
  AU42_05955 (fragment) [AHT83989.1]
GH19+CBM73
  AU42_01185 [AHT83092.1]
GH23
  AU42_22360 [AHT87075.1]
  AU42_13770 [AHT85464.1]
  AU42_12880 [AHT85295.1]
  AU42_06340 (EmtA) [AHT84059.1]
  AU42_14975 (MltC) [AHT85698.1]
GH23+CBM50+CBM50
  AU42_01320 (MltD) [AHT83113.1]
GH24
  AU42_23075 [AHT87203.1]
  AU42_17635 (fragment) [AHT86204.1]
  AU42_22800 (fragment) [AHT87155.1]
  AU42_05885 [AHT83976.1]
GH31
  AU42_00200 [AHT82897.1]
  AU42_18375 [AHT86349.1]
  AU42_19645 [AHT86577.1]
GH33
  AU42_09305 [AHT84619.1]
GH37
  AU42_06355 (TreA) [AHT84062.1]
  AU42_17625 (TreF) [AHT86202.1]
GH43
  AU42_00745 [AHT83005.1]
GH73
  AU42_09645 (FlgJ) [AHT84683.1]
  AU42_17945 [AHT86263.1]
GH77
  AU42_17180 (MalQ) [AHT86116.1]
GH102
  AU42_14345 (MltA) [AHT85578.1]
GH103
  AU42_13540 [AHT85419.1]
GH105
  AU42_05630 [AHT83926.1]
GH108
  AU42_00065 [AHT82871.1]
  AU42_07180 [AHT84215.1]
GH127
  AU42_18030 [AHT86280.1]
GH186
  AU42_09805 (MdoG) [AHT84714.1]
  AU42_07370 (MdoD) [AHT84250.1]
GHnc
  AU42_18605 [AHT86388.1]
  AU42_22680 [AHT87133.1]
GT1
  AU42_13250 [AHT85367.1]
GT2
  AU42_09800 [AHT84713.1]
  AU42_10635 [AHT84868.1]
  AU42_02725 [AHT83379.1]
  AU42_10500 [AHT84841.1]
  AU42_11510 [AHT85034.1]
  AU42_10510 [AHT84843.1]
  AU42_18170 [AHT86308.1]
  AU42_10655 [AHT84872.1]
  AU42_12015 (short fragment) [AHT85131.1]
  AU42_17705 (BcsA) [AHT86218.1]
GT4
  AU42_10580 [AHT84857.1]
  AU42_10505 [AHT84842.1]
  AU42_18245 [AHT86323.1]
  AU42_18230 [AHT86320.1]
  AU42_10610 [AHT84863.1]
  AU42_18205 [AHT86315.1]
GT5
  AU42_17285 (GlgA) [AHT86136.1]
GT8
  AU42_18225 [AHT86319.1]
  AU42_18220 [AHT86318.1]
GT9
  AU42_18190 [AHT86312.1]
  AU42_18250 [AHT86324.1]
  AU42_18195 [AHT86313.1]
GT19
  AU42_01165 (LpxB) [AHT83088.1]
GT20
  AU42_05550 [AHT83910.1]
GT26
  AU42_19240 [AHT86504.1]
GT28
  AU42_00635 (MurG) [AHT82983.1]
GT30
  AU42_18255 [AHT86325.1]
GT35
  AU42_17185 [AHT86117.1]
  AU42_17280 [AHT86135.1]
GT51
  AU42_12705 [AHT85261.1]
  AU42_16240 (MtgA) [AHT85940.1]
  AU42_17080 (MrcA) [AHT86096.1]
  AU42_00965 (MrcB) [AHT83048.1]
GT56
  AU42_19230 [AHT86502.1]
GT73
  AU42_18210 [AHT86316.1]
GT83
  AU42_11525 (ArnT) [AHT85037.1]
GT119
  AU42_00630 [AHT82982.1]
  AU42_03095 [AHT83453.1]
GT120
  AU42_19235 [AHT86503.1]
GT121
  AU42_18200 [AHT86314.1]
GTnc
  AU42_10645 [AHT84870.1]
  AU42_20375 [AHT86708.1]
CE8
  AU42_03780 [AHT83571.1]
CE9
  AU42_03320 (NagA) [AHT83490.1]
CE11
  AU42_00665 (LpxC) [AHT82989.1]
CBM34+GH13
  AU42_01945 [AHT83230.1]
CBM48+GH13
  AU42_07705 [AHT84315.1]
  AU42_07715 [AHT84317.1]
  AU42_17300 [AHT86139.1]
  AU42_17295 [AHT86138.1]
CBM50
  AU42_14600 [AHT85625.1]
  AU42_14005 (NlpD) [AHT85510.1]
  AU42_05735 [AHT83947.1]
  AU42_13355 [AHT85388.1]

Together, these records describe Salmonella enterica subsp. enterica serovar Enteritidis str. EC20100130.